Organism: Sulfitobacter sediminilitoris. Proteins placed by automatic annotation (unreviewed entries).

Sub-pathway: succinyl-CoA from propanoyl-CoA
Step 1 of 3: propionyl-CoA carboxylase (EC 6.4.1.3). Genes: GV827_02745 (A0A6P0C7C5)
  propanoyl-CoA + hydrogencarbonate + ATP = (S)-methylmalonyl-CoA + ADP + phosphate + H(+) [RHEA:23720]

Pathway: propanoyl-CoA degradation (metabolic intermediate metabolism) in Sulfitobacter sediminilitoris.
